2754725.3 (emmamglass/ProbioticsAndWomensHealth): Alanine, aspartate and glutamate metabolism
Organism: Corynebacterium incognitum
18 reactions and 25 genes.
The model file names no subsystems; reactions are grouped by the subsystem or pathway that their identifiers have in BiGG, VMH, KEGG or MetaCyc, so a group may be only a fragment of its pathway.
Identifiers like csp:WM42_1483 are KEGG genes, often of other species, which seem to stand in for this genome's matching genes.

1. Succinate-Semialdehyde Dehydrogenase (Nad(P)+) (rxn32195_c), EC 1.2.1.16, 1.2.1.79
   4-Oxobutanoate + H2O + NADP <-> Succinate + NADPH + 2 H+  (cytosol)
   Genes: csp:WM42_1483 or cdo:CDOO_00440

2. Succinate-semialdehyde dehydrogenase (rxn31894_c), EC 1.2.1.16, 1.2.1.24
   H2O + NAD + 4-Oxobutanoate <-> NADH + Succinate + 2 H+  (cytosol)
   Genes: csp:WM42_1483 or cdo:CDOO_00440

3. 2-Oxosuccinamate amidohydrolase (rxn24177_c), EC 3.5.1.-, 3.5.1.3
   2-Oxosuccinamate + H2O <-> NH3 + Oxaloacetate  (cytosol)
   Genes: mete:tca_01749 or hgn:E6W36_08880

4. 2-Oxoglutaramate amidohydrolase (rxn31885_c), EC 3.5.1.-, 3.5.1.111, 3.5.1.3
   2-Oxoglutaramate + H2O <-> NH3 + 2-Oxoglutarate  (cytosol)
   Genes: mete:tca_01749 or hgn:E6W36_08880

5. Glutamate Dehydrogenase 2 (rxn27887_c), EC 1.4.1.3, 1.4.1.4
   H2O + NADP + L-Glutamate <-> NADPH + NH3 + 2-Oxoglutarate + H+  (cytosol)
   Genes: car:cauri_1607 or ecog:FIV45_16295

6. ALT (rxn38029_c), EC 2.6.1.2
   2-Oxoglutarate + L-Alanine <-> Pyruvate + L-Glutamate  (cytosol)
   Genes: car:cauri_2342

7. L-Alanine:NAD+ oxidoreductase (deaminating) (rxn00278_c), EC 1.4.1.1
   H2O + NAD + L-Alanine <-> NADH + NH3 + Pyruvate + H+  (cytosol)
   Genes: ccj:UL81_09015

8. Glutamate-Ammonia Ligase (rxn19836_c), EC 6.3.1.2
   ATP + NH3 + L-Glutamate -> ADP + Phosphate + L-Glutamine + H+  (cytosol)
   Genes: csx:CSING_09520 or cfc:CFLV_08520 or orz:FNH13_14755

9. AS (rxn38046_c), EC 6.3.5.4
   L-Aspartate + L-Glutamine + H2O + ATP -> L-Glutamate + L-Asparagine + PPi + AMP + 2 H+  (cytosol)
   Genes: cee:CENDO_07795 or gba:J421_0874

10. Glucosamine--Fructose-6-Phosphate Aminotransferase (Isomerizing) (rxn32371_c), EC 2.6.1.16
   L-Glutamine + D-fructose-6-phosphate <-> L-Glutamate + D-Glucosamine phosphate  (cytosol)
   Genes: cfc:CFLV_02500

11. (S)-1-Pyrroline-5-Carboxylate:Nadp+ Oxidoreductase (rxn33563_c), EC 1.5.1.12
   1-Pyrroline-5-carboxylate + 2 H2O + NADP <-> NADPH + L-Glutamate + H+  (cytosol)
   Genes: ccg:CCASEI_12960

12. 1-Pyrroline-5-Carboxylate Dehydrogenase (rxn32901_c), EC 1.5.1.12
   2 H2O + NAD + 1-Pyrroline-5-carboxylate <-> NADH + L-Glutamate + H+  (cytosol)
   Genes: ccg:CCASEI_12960

13. GOGAT (rxn27889_c), EC 1.4.1.13
   NADP + 2 L-Glutamate <-> NADPH + 2-Oxoglutarate + L-Glutamine + H+  (cytosol)
   Genes: ecog:FIV45_16295

14. GLUN (rxn30680_c), EC 3.5.1.2, 3.5.1.38, 6.3.5.4
   H2O + L-Glutamine -> NH3 + L-Glutamate  (cytosol)
   Genes: ccg:CCASEI_07615 or cmq:B840_06730 or cstr:CBE89_03530 or ace:Acel_0637 or haxi:HAALTHF_04080n

15. ASNN (rxn30618_c), EC 3.5.1.1, 3.5.1.38
   H2O + L-Asparagine -> NH3 + L-Aspartate  (cytosol)
   Genes: cee:CENDO_07555

16. L-Aspartate ammonia-lyase (rxn00347_c), EC 3.5.1.38, 4.3.1.1
   L-Aspartate <-> Fumarate + NH3  (cytosol)
   Genes: cstr:CBE89_07235 or ial:IALB_2646

17. 2-(Nomega-L-arginino)succinate arginine-lyase (fumarate-forming) (rxn27716_c), EC 4.3.2.1
   L-Argininosuccinate <-> L-Arginine + Fumarate  (cytosol)
   Genes: cstr:CBE89_06865

18. ARGSS (rxn27717_c), EC 6.3.4.5
   ATP + L-Aspartate + Citrulline -> PPi + AMP + 2 H+ + L-Argininosuccinate  (cytosol)
   Genes: cmd:B841_06430